(R)-mevalonate degradation in Fructobacillus durionis

Class: Metabolic intermediate metabolism. Proteins placed by automatic annotation (unreviewed entries).

Sub-pathway: (S)-3-hydroxy-3-methylglutaryl-CoA from (R)-mevalonate
Step 1 of 1: hydroxymethylglutaryl-CoA reductase (EC 1.1.1.88). Genes: SAMN05660453_1114 (A0A1I1GID5)
  (R)-mevalonate + 2 NAD(+) + CoA = (3S)-3-hydroxy-3-methylglutaryl-CoA + 2 NADH + 2 H(+) [RHEA:14833]
